Organism: Brachypodium distachyon
Source: MapMan bin assignment (PLAZA 5.0)

Genes assigned to this bin (2):
- LOC100828601 (30S ribosomal protein S21, chloroplastic)
- LOC100844384 (uncharacterized LOC100844384)

MapMan bin: Protein biosynthesis > organelle machinery > plastidial ribosome > small ribosomal subunit proteome > component psRPS21 or mtRPS21
Identifier: 17.7.2.2.21
Parent bin: Protein biosynthesis > organelle machinery > plastidial ribosome > small ribosomal subunit proteome
